Lipoprotein biosynthesis (diacylglyceryl transfer) in Kibdelosporangium phytohabitans

Class: Protein modification. Proteins placed by automatic annotation (unreviewed entries).

Member: phosphatidylglycerol--prolipoprotein diacylglyceryl transferase (EC 2.5.1.145). Genes: lgt (AOZ06_43330, A0A0N9I2C6), lgt (AOZ06_31000, A0A0N9IF75)
  L-cysteinyl-[prolipoprotein] + a 1,2-diacyl-sn-glycero-3-phospho-(1'-sn-glycerol) = an S-1,2-diacyl-sn-glyceryl-L-cysteinyl-[prolipoprotein] + sn-glycerol 1-phosphate + H(+) [RHEA:56712]
